Carotenoid biosynthesis - Vogesella sp. XCS3
KEGG pathway vox00906
Organism: Vogesella sp. XCS3 (Prokaryotes > Bacteria > Betaproteobacteria > Vogesella)
The steps and any description are KEGG's general ones. This genome's genes are matched to them by orthology.
Only part of this genome's gene assignments is listed here.
Class: Metabolism > Metabolism of terpenoids and polyketides

[Reactions]
* Geranylgeranyl diphosphate => Prephytoene diphosphate. 2 Geranylgeranyl diphosphate <=> Diphosphate + Prephytoene diphosphate (R02065, EC 2.5.1.32). Catalysed by 15-cis-phytoene synthase: hpnD (LCH97_01540).
* Prephytoene diphosphate => 15-cis-Phytoene. Prephytoene diphosphate <=> Diphosphate + 15-cis-Phytoene (R04218, EC 2.5.1.32). Catalysed by 15-cis-phytoene synthase: hpnD.
* Prephytoene diphosphate => 15-cis-Phytoene. Prephytoene diphosphate <=> all-trans-Phytoene + Diphosphate (R07270, EC 2.5.1.32). Catalysed by 15-cis-phytoene synthase: hpnD.
